Solute transport > carrier-mediated transport > MFS superfamily > small solute transporter (BT1)
Eucalyptus grandis, MapMan bin assignment (PLAZA 5.0)

Identifier: 24.2.2.5
Parent bin: Solute transport > carrier-mediated transport > MFS superfamily

Genes assigned to this bin (9):
Eucgr.B01079, Eucgr.C01894, LOC104414406, LOC104425161, LOC104428418, LOC104437103, LOC104437104, LOC104437560, LOC104450229
